Pathway: Two-component system - Lacrimispora sinapis
KEGG pathway lsia02020
Organism: Lacrimispora sinapis (Prokaryotes > Bacteria > Clostridia > Lacrimispora)
Genes are placed on KEGG's reference pathway by orthology. The organism may not use every step.
Only part of this genome's gene assignments is listed here.
Class: Environmental Information Processing > Signal transduction

Interactions and regulation (reference wiring, genes placed by orthology)
  Key: -> activation, -| inhibition, => induced expression, =| repressed expression, --- binding, -+- dissociation, ..> indirect effect, -/- lost interaction, ... state change.
  the complex of VIG27_13660 [cheA] + VIG27_06005 [mcp]/VIG27_06735 [mcp] -> VIG27_13755 [cheV] (phosphorylation)

Genes
  citF (VIG27_03210): citrate lyase subunit alpha / citrate CoA-transferase [K01643; EC 2.8.3.10]
  citD (VIG27_03200): citrate lyase subunit gamma (acyl carrier protein) [K01646]
  wecB (VIG27_00410): UDP-N-acetylglucosamine 2-epimerase (non-hydrolysing) [K01791; EC 5.1.3.14]
  citC (VIG27_06365): [citrate (pro-3S)-lyase] ligase [K01910; EC 6.2.1.22]
  VIG27_02210: glutamine synthetase III [K01915; EC 6.3.1.2]
  glnA (VIG27_05175): type I glutamate--ammonia ligase [K01915; EC 6.3.1.2]
  VIG27_01650: phosphate ABC transporter substrate-binding protein [K02040]
  dnaA (VIG27_00005): chromosomal replication initiator protein [K02313]
  VIG27_08450: MotA/TolQ/ExbB proton channel family protein [K02556]
  VIG27_00785: Flp1 family type IVb pilin [K02651]
  VIG27_06005: methyl-accepting chemotaxis protein [K03406]
  VIG27_06735: HAMP domain-containing methyl-accepting chemotaxis protein [K03406]
  VIG27_13660: chemotaxis protein CheA [K03407; EC 2.7.13.3]
  VIG27_13755: chemotaxis protein [K03415]
  VIG27_13710: carbon storage regulator [K03563]
  citX (VIG27_03195): holo-ACP synthase [K05964; EC 2.7.7.61]
  citG (VIG27_03215): triphosphoribosyl-dephospho-CoA synthase [K05966; EC 2.4.2.52]
  spo0A (VIG27_03945): two-component system, response regulator, stage 0 sporulation protein A [K07699]
  VIG27_08330: LytTR family DNA-binding domain-containing protein [K07707]
  VIG27_02990: histidine kinase [K07718; EC 2.7.13.3]
  VIG27_07380: histidine kinase [K07718; EC 2.7.13.3]
  VIG27_10210: sensor histidine kinase [K07718; EC 2.7.13.3]
